# RNA processing > mRNA silencing > miRNA pathway > miRNA biogenesis > regulatory protein (RCF3) of HYL1-phosphorylation

Organism: Cucumis sativus
Source: MapMan bin assignment (MapMan store resource 536)

Genes assigned to this bin (1):
- csav3_3g019740

Identifier: 16.5.2.1.4
Parent bin: RNA processing > mRNA silencing > miRNA pathway > miRNA biogenesis
